Pantothenate/CoA biosynthesis in Luteimonas chenhongjianii 100111

Genome GCF_002327105.1 (Gammaproteobacteria); 6 of 13 orthologous groups present.

- PanB, Ketopantoate hydroxymethyltransferase (COG0413; EC 2.1.2.11): CNR27_RS06790 (WP_096297505.1, 271 aa)
- PanE, Ketopantoate reductase (COG1893; EC 1.1.1.169): CNR27_RS02585 (WP_096296804.1, 318 aa)
- PanD, Aspartate 1-decarboxylase (COG0853; EC 4.1.1.11): CNR27_RS06800 (WP_096297507.1, 126 aa)
- PanC, Pantothenate synthetase (pantoate--beta-alanine ligase, AMP-forming) (COG0414; EC 6.3.2.1): CNR27_RS06795 (WP_096297506.1, 288 aa)
- CoaD, Phosphopantetheine adenylyltransferase (COG0669; EC 2.7.7.3): CNR27_RS13250 (WP_096299479.1, 164 aa)
- CoaE, Dephospho-CoA kinase (COG0237; EC 2.7.1.24): CNR27_RS05320 (WP_096297258.1, 215 aa)
Not found in this genome: GadA (COG0076), aPPS (COG1701), CoaA (COG1072), PanK (COG5146), PoK (COG1829), CoaBC (COG0452), CAB4 (COG1019)
